A KEGG organism pathway
Organism: Rickettsia australis (Prokaryotes > Bacteria > Alphaproteobacteria > Rickettsia)
The steps and any description are KEGG's general ones. This genome's genes are matched to them by orthology.

Genes:
- rpsA (MC5_04280): 30S ribosomal protein S1 [K02945]
- rpsB (MC5_00815): 30S ribosomal protein S2 [K02967]
- rpsC (MC5_02820): 30S ribosomal protein S3 [K02982]
- rpsD (MC5_05515): 30S ribosomal protein S4 [K02986]
- rpsE (MC5_02875): 30S ribosomal protein S5 [K02988]
- rpsF (MC5_00520): 30S ribosomal protein S6 [K02990]
- MC5_07195: 30S ribosomal protein S7 [K02992]
- rpsH (MC5_02860): 30S ribosomal protein S8 [K02994]
- rpsI (MC5_06395): 30S ribosomal protein S9 [K02996]
- rpsJ (MC5_02785): 30S ribosomal protein S10 [K02946]
- MC5_02905: 30S ribosomal protein S11 [K02948]
- rpsL (MC5_07200): 30S ribosomal protein S12 [K02950]
- rpsM (MC5_02900): 30S ribosomal protein S13 [K02952]
- rpsN (MC5_02855): 30S ribosomal protein S14 [K02954]
- rpsO (MC5_04525): 30S ribosomal protein S15 [K02956]
- rpsP (MC5_01010): 30S ribosomal protein S16 [K02959]
- rpsQ (MC5_02835): 30S ribosomal protein S17 [K02961]
- rpsR (MC5_00525): 30S ribosomal protein S18 [K02963]
- rpsS (MC5_02810): 30S ribosomal protein S19 [K02965]
- rpsT (MC5_02920): 30S ribosomal protein S20 [K02968]
- rpsU (MC5_03135): 30S ribosomal protein S21 [K02970]
- rplA (MC5_07170): 50S ribosomal protein L1 [K02863]
- rplB (MC5_02805): 50S ribosomal protein L2 [K02886]
- rplC (MC5_02790): 50S ribosomal protein L3 [K02906]
- rplD (MC5_02795): 50S ribosomal protein L4 [K02926]
- rplE (MC5_02850): 50S ribosomal protein L5 [K02931]
- rplF (MC5_02865): 50S ribosomal protein L6 [K02933]
- rplL (MC5_07160): 50S ribosomal protein L7/L12 [K02935]
- rplI (MC5_00530): 50S ribosomal protein L9 [K02939]
- rplJ (MC5_07165): 50S ribosomal protein L10 [K02864]
- rplK (MC5_07175): 50S ribosomal protein L11 [K02867]
- rplM (MC5_06400): 50S ribosomal protein L13 [K02871]
- rplN (MC5_02840): 50S ribosomal protein L14 [K02874]
- rplO (MC5_02885): 50S ribosomal protein L15 [K02876]
- rplP (MC5_02825): 50S ribosomal protein L16 [K02878]
- rplQ (MC5_02915): 50S ribosomal protein L17 [K02879]
- rplR (MC5_02870): 50S ribosomal protein L18 [K02881]
- rplS (MC5_00015): 50S ribosomal protein L19 [K02884]
- rplT (MC5_03205): 50S ribosomal protein L20 [K02887]
- rplU (MC5_02165): 50S ribosomal protein L21 [K02888]
- rplV (MC5_02815): 50S ribosomal protein L22 [K02890]
- rplW (MC5_02800): 50S ribosomal protein L23 [K02892]
- rplX (MC5_02845): 50S ribosomal protein L24 [K02895]
- MC5_03225: 50S ribosomal protein L25/general stress protein Ctc [K02897]
- rpmA (MC5_02170): 50S ribosomal protein L27 [K02899]
- rpmB (MC5_00105): 50S ribosomal protein L28 [K02902]
- MC5_02830: 50S ribosomal protein L29 [K02904]
- rpmD (MC5_02880): 50S ribosomal protein L30 [K02907]
- MC5_00100: 50S ribosomal protein L31 [K02909]
- rpmF (MC5_01830): 50S ribosomal protein L32 [K02911]
- rpmG (MC5_01005): 50S ribosomal protein L33 [K02913]
- rpmH (MC5_03200): 50S ribosomal protein L34 [K02914]
- rpmI (MC5_03210): 50S ribosomal protein L35 [K02916]
- rpmJ (MC5_04225): 50S ribosomal protein L36 [K02919]
- MC5_r07380: 16S ribosomal RNA [K01977]
- MC5_r07382: 23S ribosomal RNA [K01980]
- MC5_r07378: 5S ribosomal RNA [K01985]

This pathway is Ribosome - Rickettsia australis.
KEGG pathway rau03010
Class: Genetic Information Processing > Translation
